One subsystem of EMBL GEMs Actinospica robiniae DSM 44927, a genome-scale metabolic model of Actinospica robiniae DSM 44927: 3 reactions and 5 genes.
The model file names no subsystems; reactions are grouped by the subsystem or pathway that their identifiers have in BiGG, VMH, KEGG or MetaCyc, so a group may be only a fragment of its pathway.

1. Beta-glucosidase, EC 3.2.1.74
   H2O + Cellobiose => 2 D-Glucose  (cytosol)
   Genes: WP_051450812.1 or WP_051452214.1

2. Alpha glucosidase, EC 3.2.1.20
   H2O + Maltose => 2 D-Glucose  (cytosol)
   Genes: WP_034275940.1 or WP_084316737.1

3. Maltose phosphorylase, EC 2.4.1.8
   Maltose + Phosphate => D-Glucose + Beta D Glucose 1 phosphate  (cytosol)
   Genes: WP_051452637.1

Genes: WP_051450812.1, WP_051452214.1, WP_034275940.1, WP_084316737.1, WP_051452637.1

Subsystem: Starch and sucrose metabolism